One subsystem of EMBL GEMs Acidiphilium multivorum AIU301, a genome-scale metabolic model of Acidiphilium multivorum AIU301: 37 reactions and 34 genes.
The model file names no subsystems; reactions are grouped by the subsystem or pathway that their identifiers have in BiGG, VMH, KEGG or MetaCyc, so a group may be only a fragment of its pathway.

reaction | equation | compartment | EC | gene rule | PMID
Acetylornithine deacetylase | N2-Acetyl-L-ornithine + H2O → Acetate + Ornithine | cytosol | 3.5.1.16 | WP_013639579.1 | -
Ornithine carbamoyltransferase | Carbamoyl phosphate + Ornithine ⇌ L-Citrulline + H+ + Phosphate | cytosol | 2.1.3.3 | WP_007423189.1 | -
Argininosuccinate synthase | L-Aspartate + ATP + L-Citrulline → AMP + N(omega)-(L-Arginino)succinate + H+ + Diphosphate | cytosol | 6.3.4.5 | WP_007423029.1 | -
Argininosuccinate lyase | N(omega)-(L-Arginino)succinate ⇌ L-Arginine + Fumarate | cytosol | 4.3.2.1 | WP_007423027.1 | -
Arginine decarboxylase | L-Arginine + H+ → Agmatine + CO2 | cytosol | 4.1.1.19 | - | -
Agmatinase | Agmatine + H2O → Putrescine + Urea | cytosol | 3.5.3.11 | WP_007423713.1 | -
Putrescine Transaminase | 2-Oxoglutarate + Putrescine → 4-Aminobutanal + L-Glutamate | cytosol | 2.6.1.82 | - | -
Aminobutyraldehyde dehydrogenase | 4-Aminobutanal + H2O + NAD+ → 4-Aminobutanoate + 2 H+ + NADH | cytosol | 1.2.1.3 | WP_007424736.1 or WP_013635052.1 or WP_048857856.1 | -
4-aminobutyrate transaminase | 4-Aminobutanoate + 2-Oxoglutarate → L-Glutamate + Succinic semialdehyde | cytosol | 2.6.1.19 | WP_007423190.1 or WP_013640640.1 | -
N-acetylglutamate synthase | Acetyl-CoA + L-Glutamate → N-Acetyl-L-glutamate + CoA + H+ | cytosol | 2.3.1.1 | WP_007424747.1 | -
Acetylglutamate kinase | N-Acetyl-L-glutamate + ATP → N-Acetyl-L-glutamyl 5-phosphate + ADP | cytosol | 2.7.2.8 | WP_041665067.1 | -
N-acetyl-g-glutamyl-phosphate reductase | N-Acetyl-L-glutamate 5-semialdehyde + NADP+ + Phosphate ⇌ N-Acetyl-L-glutamyl 5-phosphate + H+ + NADPH | cytosol | 1.2.1.38 | WP_011942490.1 | -
Acetylornithine transaminase | N2-Acetyl-L-ornithine + 2-Oxoglutarate ⇌ N-Acetyl-L-glutamate 5-semialdehyde + L-Glutamate | cytosol | 2.6.1.11 | WP_007423190.1 | -
N-acetylornithine deacetylase | N-Acetyl-L-glutamate 5-semialdehyde + H2O → Acetate + L-Glutamate 5-semialdehyde | cytosol | - | WP_013639579.1 | -
L-glutamate 5-semialdehyde dehydratase (spontaneous) | L-Glutamate 5-semialdehyde → 1-Pyrroline-5-carboxylate + H+ + H2O | cytosol | - | none (spontaneous) | -
1-pyrroline-5-carboxylate dehydrogenase | 1-Pyrroline-5-carboxylate + 2 H2O + NAD+ → L-Glutamate + H+ + NADH | cytosol | 1.5.1.12 | WP_013639657.1 | -
Glutamate 5-kinase | ATP + L-Glutamate → ADP + L-Glutamate 5-phosphate | cytosol | 2.7.2.11 | WP_013639268.1 | -
Glutamate-5-semialdehyde dehydrogenase | L-Glutamate 5-phosphate + H+ + NADPH → L-Glutamate 5-semialdehyde + NADP+ + Phosphate | cytosol | 1.2.1.41 | WP_041664718.1 | -
Glutamate 5 semialdehyde dehydrogenase | L-Glutamate 5-phosphate + H+ + NADH → L-Glutamate 5-semialdehyde + NAD+ + Phosphate | cytosol | 1.2.1.41 | WP_041664718.1 | -
2-keto-4-methylthiobutyrate transamination | L-Glutamate + 2-keto-4-methylthiobutyrate → 2-Oxoglutarate + L-Methionine | cytosol | 2.6.1.5, 2.6.1.57 | WP_013639573.1 | -
Ornithine transaminase | 2-Oxoglutarate + Ornithine → L-Glutamate + L-Glutamate 5-semialdehyde | cytosol | 2.6.1.13 | WP_007423190.1 | -
Pyrroline-5-carboxylate reductase | 1-Pyrroline-5-carboxylate + 2 H+ + NADPH → NADP+ + L-Proline | cytosol | 1.5.1.2 | WP_012040249.1 | -
Proline dehydrogenase | FAD + L-Proline → 1-Pyrroline-5-carboxylate + FADH2 + H+ | cytosol | 1.5.99.8 | WP_013639657.1 | -
Pyrroline-5-carboxylate reductase(nadh) | 1-Pyrroline-5-carboxylate + 2 H+ + NADH → NAD+ + L-Proline | cytosol | 1.5.99.8 | WP_012040249.1 | -
Gamma-hydroxybutyrate dehydrogenase (NADH) | H+ + NADH + Succinic semialdehyde ⇌ Gamma-hydroxybutyrate + NAD+ | cytosol | 1.1.1.61 | WP_007423222.1 | -
Succinate-semialdehyde dehydrogenase (NAD) | H2O + NAD+ + Succinic semialdehyde → 2 H+ + NADH + Succinate | cytosol | 1.2.1.24 | WP_013639292.1 or WP_013640797.1 | -
Succinate-semialdehyde dehydrogenase (NADP) | H2O + NADP+ + Succinic semialdehyde → 2 H+ + NADPH + Succinate | cytosol | 1.2.1.79 | WP_007424338.1 or WP_013639292.1 or WP_013640797.1 | -
Spermidine synthase | S-Adenosylmethioninamine + Putrescine → 5-Methylthioadenosine + H+ + Spermidine | cytosol | 2.5.1.16 | WP_007423468.1 | -
5  methylthioadenosine phosphorylase | 5-Methylthioadenosine + Phosphate → Adenine + 5-Methylthio-5-deoxy-D-ribose 1-phosphate | cytosol | 2.4.2.28 | WP_013641124.1 | -
5-methylthioribose-1-phosphate isomerase | 5-Methylthio-5-deoxy-D-ribose 1-phosphate ⇌ 5-Methylthio-5-deoxy-D-ribulose 1-phosphate | cytosol | 5.3.1.23 | WP_007423039.1 | -
5-Methylthio-5-deoxy-D-ribulose 1-phosphate dehydratase | 5-Methylthio-5-deoxy-D-ribulose 1-phosphate → H2O + 2,3-diketo-5-methylthio-1-phosphopentane | cytosol | 4.2.1.109 | WP_013639125.1 | -
2 3 diketo 5 methylthio 1 phosphopentane degradation reaction | 3 H2O + 2,3-diketo-5-methylthio-1-phosphopentane → Formate + 6 H+ + Phosphate + 2-keto-4-methylthiobutyrate | cytosol | - | - | -
Ornithine cyclodeaminase | Ornithine → Ammonium + L-Proline | cytosol | 4.3.1.12 | WP_007424759.1 | -
Ornithine Decarboxylase | H+ + Ornithine → CO2 + Putrescine | cytosol | 4.1.1.17 | WP_007423382.1 | -
Adenosylmethionine decarboxylase | S-Adenosyl-L-methionine + H+ → S-Adenosylmethioninamine + CO2 | cytosol | 4.1.1.50 | WP_007423467.1 | -
Aminopeptidase (pro-gly) | H2O + L-Prolinylglycine → Glycine + L-Proline | cytosol | - | WP_011942073.1 or WP_013639452.1 or WP_013640551.1 | -
Carbamoyl-phosphate synthase (glutamine-hydrolysing) | 2 ATP + L-Glutamine + H2O + Bicarbonate → 2 ADP + Carbamoyl phosphate + L-Glutamate + 2 H+ + Phosphate | cytosol | 6.3.5.5 | WP_011941866.1 or WP_013639713.1 or (WP_011941866.1 and WP_013639713.1) | -

Genes: WP_007423190.1, WP_013640640.1, WP_007424736.1, WP_013635052.1, WP_048857856.1, WP_041665067.1, WP_007424747.1, WP_013639579.1, WP_007423467.1, WP_007423713.1, WP_011942490.1, WP_011942073.1, WP_013639452.1, WP_013640551.1, WP_007423027.1, WP_007423029.1, WP_011941866.1, WP_013639713.1, WP_041664718.1, WP_007423222.1, WP_013639268.1, WP_013639125.1, WP_013641124.1, WP_007423039.1, WP_007423189.1, WP_007424759.1, WP_007423382.1, WP_013639657.1, WP_012040249.1, WP_007423468.1, WP_013639292.1, WP_013640797.1, WP_007424338.1, WP_013639573.1

Subsystem: Arginine and proline metabolism